Organism: Fodinibius salipaludis. Proteins placed by automatic annotation (unreviewed entries).

Sub-pathway: UMP from uracil
Step 1 of 1: uracil phosphoribosyltransferase (EC 2.4.2.9). Genes: CK503_01555 (A0A2A2GFU7)
  UMP + diphosphate = 5-phospho-alpha-D-ribose 1-diphosphate + uracil [RHEA:13017]

Sub-pathway: UMP from uridine
Step 1 of 1: uridine/cytidine kinase (EC 2.7.1.48). Genes: udk (CK503_10580, A0A2A2G9V7)
  uridine + ATP = UMP + ADP + H(+) [RHEA:16825]
  cytidine + ATP = CMP + ADP + H(+) [RHEA:24674]

Pathway: UMP biosynthesis via salvage pathway (pyrimidine metabolism) in Fodinibius salipaludis.
